Biotin metabolism in Halovivax ruber (strain DSM 18193 / JCM 13892 / XH-70)
Subsystem of Path2Models BMID000000142256, a genome-scale metabolic model of Halovivax ruber (strain DSM 18193 / JCM 13892 / XH-70). It holds 5 reactions and 3 genes.
The model assigns no subsystems; reactions are grouped by the KEGG pathway of their KEGG reaction, so a group may be only a fragment of its pathway. Arrows are two-way because the pipeline did not curate directions.

1. Biotinyl-5'-AMP:apo-[carboxylase] ligase (AMP-forming) (MNXR48741_i), EC 6.3.4.10, 6.3.4.11, 6.3.4.15, 6.3.4.9
   H(+) + AMP + Holo-[carboxylase] <-> biotinyl-5'-AMP + Apo-[carboxylase]  (intracellular)
   Genes: HALRU_RS07270

2. biotin:CoA ligase (AMP-forming) (MNXR934_i), EC 6.2.1.11, 6.3.4.10, 6.3.4.11, 6.3.4.15, 6.3.4.9
   H(+) + ATP + biotin <-> diphosphate(3-) + biotinyl-5'-AMP  (intracellular)
   Genes: HALRU_RS07270

3. dethiobiotin:sulfur sulfurtransferase (MNXR59220_i), EC 2.8.1.6
   2 H(+) + dethiobiotin(1-) + 2 S-adenosyl-L-methionine + 2 e(-) + a sulfur acceptor <-> biotin + 2 5'-deoxyadenosine + 2 L-methionine zwitterion  (intracellular)
   Genes: bioB

4. 3-hydroxyglutaryl-[acp]-methyl-ester:NADP+ oxidoreductase (MNXR61368_i), EC 1.1.1.100
   H(+) + NADPH + 3-Ketoglutaryl-[acp] methyl ester <-> NADP(+) + 3-Hydroxyglutaryl-[acp] methyl ester  (intracellular)
   Genes: HALRU_RS02065

5. 3-hydroxypimeloyl-[acp]-methyl-ester:NADP+ oxidoreductase (MNXR61372_i), EC 1.1.1.100
   H(+) + NADPH + 3-Ketopimeloyl-[acp] methyl ester <-> NADP(+) + 3-Hydroxypimeloyl-[acp] methyl ester  (intracellular)
   Genes: HALRU_RS02065

Genes: HALRU_RS07270, bioB, HALRU_RS02065